Organism: Thermonema lapsum. Proteins placed by automatic annotation (unreviewed entries).

Sub-pathway: sulfite from sulfate
Step 2 of 3: adenylyl-sulfate kinase (EC 2.7.1.25). Genes: cysC (FHS56_002224, A0A846MTN7)
  adenosine 5'-phosphosulfate + ATP = 3'-phosphoadenylyl sulfate + ADP + H(+) [RHEA:24152]

Pathway: hydrogen sulfide biosynthesis (sulfur metabolism) in Thermonema lapsum.
